Organism: Capsicum annuum
Source: MapMan bin assignment (PLAZA 5.0)

Transport protein (1):
CAN.G369.4

Sulfhydryl oxidase (1):
CAN.G689.10

MapMan bin: Coenzyme metabolism > iron-sulfur cluster assembly machinery > mitochondrial ISC system > export machinery
Identifier: 7.11.2.3
Parent bin: Coenzyme metabolism > iron-sulfur cluster assembly machinery > mitochondrial ISC system
Child terms with annotated genes: Coenzyme metabolism > iron-sulfur cluster assembly machinery > mitochondrial ISC system > export machinery > transport protein (ATM) (1); Coenzyme metabolism > iron-sulfur cluster assembly machinery > mitochondrial ISC system > export machinery > sulfhydryl oxidase (ERV1) (1)
